Hexose metabolism in Streptomyces calidiresistens

Class: Carbohydrate metabolism. Proteins placed by automatic annotation (unreviewed entries).

Member: aldose 1-epimerase (EC 5.1.3.3). Genes: FOE67_21325 (A0A7W3XYH3)
  alpha-D-glucose = beta-D-glucose [RHEA:10264]
